# One carbon pool by folate - Bombilactobacillus folatiphilus
KEGG pathway bfp00670
Organism: Bombilactobacillus folatiphilus (Prokaryotes > Bacteria > Bacilli > Bombilactobacillus)
The steps and any description are KEGG's general ones. This genome's genes are matched to them by orthology.
Only part of this genome's gene assignments is listed here.
Class: Metabolism > Metabolism of cofactors and vitamins

## C1-unit interconversion, prokaryotes (module M00140, complete in this genome)
1) Tetrahydrofolate <=> 5,10-Methylenetetrahydrofolate. 5,10-Methylenetetrahydrofolate + Glycine + H2O <=> Tetrahydrofolate + L-Serine (R00945, EC 2.1.2.1). Catalysed by glycine hydroxymethyltransferase: MOO45_02450.
2) 5,10-Methylenetetrahydrofolate <=> 5,10-Methenyltetrahydrofolate. 5,10-Methylenetetrahydrofolate + NADP+ <=> 5,10-Methenyltetrahydrofolate + NADPH (R01220, EC 1.5.1.5). Catalysed by methylenetetrahydrofolate dehydrogenase (NADP+) / methenyltetrahydrofolate cyclohydrolase: MOO45_05260.
3) 5,10-Methenyltetrahydrofolate <=> 10-Formyltetrahydrofolate. 5,10-Methenyltetrahydrofolate + H2O <=> 10-Formyltetrahydrofolate + H+ (R01655, EC 3.5.4.9). Catalysed by methylenetetrahydrofolate dehydrogenase (NADP+) / methenyltetrahydrofolate cyclohydrolase: MOO45_05260.
4) 10-Formyltetrahydrofolate <=> Tetrahydrofolate. Tetrahydrofolate + Formate + ATP <=> ADP + Orthophosphate + 10-Formyltetrahydrofolate (R00943, EC 6.3.4.3). Catalysed by formate--tetrahydrofolate ligase: MOO45_04410.

## Further reactions
  L-Methionine => S-Adenosyl-L-methionine. Orthophosphate + Diphosphate + S-Adenosyl-L-methionine <=> ATP + L-Methionine + H2O (R00177, EC 2.5.1.6). Catalysed by S-adenosylmethionine synthetase: metK (MOO45_05340).
  5,10-Methylenetetrahydrofolate <=> Dihydrofolate. dUMP + 5,10-Methylenetetrahydrofolate <=> Dihydrofolate + dTMP (R02101, EC 2.1.1.45). Catalysed by thymidylate synthase: MOO45_03830.
  Dihydrofolate <=> Tetrahydrofolate. Tetrahydrofolate + NAD+ <=> Dihydrofolate + NADH + H+ (R00936, EC 1.5.1.3). Catalysed by dihydrofolate reductase: MOO45_03835.
  Dihydrofolate <=> Tetrahydrofolate. Tetrahydrofolate + NADP+ <=> Dihydrofolate + NADPH + H+ (R00939, EC 1.5.1.3). Catalysed by dihydrofolate reductase: MOO45_03835.
  Folate => Tetrahydrofolate. Tetrahydrofolate + 2 NAD+ <=> Folate + 2 NADH + 2 H+ (R00937, EC 1.5.1.3). Catalysed by dihydrofolate reductase: MOO45_03835.
  Folate => Tetrahydrofolate. Tetrahydrofolate + 2 NADP+ <=> Folate + 2 NADPH + 2 H+ (R00940, EC 1.5.1.3). Catalysed by dihydrofolate reductase: MOO45_03835.
  Folate <=> Dihydrofolate. Dihydrofolate + NAD+ <=> Folate + NADH + H+ (R02235, EC 1.5.1.3). Catalysed by dihydrofolate reductase: MOO45_03835.
  Folate <=> Dihydrofolate. Dihydrofolate + NADP+ <=> Folate + NADPH + H+ (R02236, EC 1.5.1.3). Catalysed by dihydrofolate reductase: MOO45_03835.

## Other genes on the map
  lpdA (MOO45_03555): dihydrolipoyl dehydrogenase [K00382; EC 1.8.1.4]

## Modules complete in this genome
  C1-unit interconversion, prokaryotes (M00140)
